# Biosynthesis of various plant secondary metabolites - Methylacidimicrobium sp. AP8
KEGG pathway meap00999
Organism: Methylacidimicrobium sp. AP8 (Prokaryotes > Bacteria > Verrucomicrobiota > Methylacidimicrobium)
Projected from a reference pathway through KEGG orthologs, so not all of it need apply to this organism.
Class: Metabolism > Biosynthesis of other secondary metabolites

## Reactions
* L-Methionine => S-Adenosyl-L-methionine. Orthophosphate + Diphosphate + S-Adenosyl-L-methionine <=> ATP + L-Methionine + H2O (R00177, EC 2.5.1.6). Catalysed by S-adenosylmethionine synthetase: metK (MTHMO_1537).
* cis-beta-D-Glucosyl-2-hydroxycinnamate => cis-2-Hydroxycinnamate. cis-beta-D-Glucosyl-2-hydroxycinnamate + H2O <=> cis-2-Hydroxycinnamate + D-Glucose (R04998, EC 3.2.1.21). Catalysed by beta-glucosidase: bglX (MTHMO_0027); beta-glucosidase: bglB (MTHMO_1081).
